Teichoic acid biosynthesis - Bacteroides ovatus
KEGG pathway boa00552
Organism: Bacteroides ovatus (Prokaryotes > Bacteria > Bacteroidota > Bacteroides)
Genes are placed on KEGG's reference pathway by orthology. The organism may not use every step.
Class: Metabolism > Glycan biosynthesis and metabolism

Reactions:
- di-trans,poly-cis-Undecaprenyl diphosphate => di-trans,poly-cis-Undecaprenyl phosphate. di-trans,poly-cis-Undecaprenyl diphosphate + H2O <=> di-trans,poly-cis-Undecaprenyl phosphate + Orthophosphate (R05627, EC 3.6.1.27). Catalysed by undecaprenyl-diphosphatase: uppP (Bovatus_03295); undecaprenyl-diphosphatase: Bovatus_01912.
- N-Acetyl-alpha-D-glucosaminyl-diphospho-ditrans,octacis-undecaprenol + UDP-N-acetyl-D-mannosamine => N-Acetyl-beta-D-mannosaminyl-(1->4)-N-acetyl-alpha-D-glucosaminyl-diphospho-ditrans,octacis-undecaprenol. UDP-N-acetyl-D-mannosamine + N-Acetyl-alpha-D-glucosaminyl-diphospho-ditrans,octacis-undecaprenol <=> N-Acetyl-beta-D-mannosaminyl-(1->4)-N-acetyl-alpha-D-glucosaminyl-diphospho-ditrans,octacis-undecaprenol + UDP (R06129, EC 2.4.1.187). Catalysed by N-acetylglucosaminyldiphosphoundecaprenol N-acetyl-beta-D-mannosaminyltransferase: tagA_1 (Bovatus_00250).
